# Efferocytosis - Frigidibacter mobilis
KEGG pathway daa04148
Organism: Frigidibacter mobilis (Prokaryotes > Bacteria > Alphaproteobacteria > Frigidibacter)
The steps and any description are KEGG's general ones. This genome's genes are matched to them by orthology.
Class: Cellular Processes > Transport and catabolism

Genes:
- AKL17_1826: arginase [K01476; EC 3.5.3.1]
- AKL17_3032: Orn/DAP/Arg decarboxylase 2 [K01581; EC 4.1.1.17]
- AKL17_4247: ubiquinol-cytochrome c reductase, iron-sulfur subunit [K00411; EC 7.1.1.8]
